UMP biosynthesis via salvage pathway in Isoptericola variabilis 225

Class: Pyrimidine metabolism. Proteins placed by automatic annotation (unreviewed entries).

Sub-pathway: UMP from uracil
Step 1 of 1: uracil phosphoribosyltransferase (EC 2.4.2.9). Genes: upp (Isova_2780, F6FV41)
  UMP + diphosphate = 5-phospho-alpha-D-ribose 1-diphosphate + uracil [RHEA:13017]
